Glucosinolate biosynthesis in Yersinia canariae
Subsystem of 2607663.3 (emmamglass/ProbioticsAndWomensHealth), a genome-scale metabolic model of Yersinia canariae. It holds 7 reactions and 2 genes.
The model file names no subsystems; reactions are grouped by the subsystem or pathway that their identifiers have in BiGG, VMH, KEGG or MetaCyc, so a group may be only a fragment of its pathway.
The model names genes by KEGG entries, such as yca:F0T03_03855. These are probably homologs, not this organism's own genes.

- 2-(2'-Methylthio)ethylmalate <=> 3-(2'-Methylthio)ethylmalate in the cytosol. 2-(2'-methylthio)ethylmalate hydroxymutase (EC 5.4.4.-), encoded by yca:F0T03_03855.
- 2-(7'-Methylthio)heptylmalate <=> 3-(7'-Methylthio)heptylmalate in the cytosol. 2-(3'-methylthio)heptylmalate hydroxymutase (EC 5.4.4.-), encoded by yca:F0T03_03855.
- 2-(4'-Methylthio)butylmalate <=> 3-(4'-Methylthio)butylmalate in the cytosol. 2-(3'-methylthio)butylmalate hydroxymutase (EC 5.4.4.-), encoded by yca:F0T03_03855.
- 2-(5'-Methylthio)pentylmalate <=> 3-(5'-Methylthio)pentylmalate in the cytosol. 2-(3'-methylthio)pentylmalate hydroxymutase (EC 5.4.4.-), encoded by yca:F0T03_03855.
- 2-(6'-Methylthio)hexylmalate <=> 3-(6'-Methylthio)hexylmalate in the cytosol. 2-(3'-methylthio)hexylmalate hydroxymutase (EC 5.4.4.-), encoded by yca:F0T03_03855.
- 2-(3'-Methylthio)propylmalate <=> 3-(3'-Methylthio)propylmalate in the cytosol. 2-(3'-methylthio)propylmalate hydroxymutase (EC 5.4.4.-), encoded by yca:F0T03_03855.
- 2-Oxo acid + L-Methionine <=> L-Amino acid + 4-methylthio 2-oxobutyrate in the cytosol. L-methionine:2-oxo-acid aminotransferase (EC 2.6.1.-, 2.6.1.88), encoded by yca:F0T03_16765.